Organism: Arenimonas fontis. Proteins placed by automatic annotation (unreviewed entries).

Sub-pathway: D-glyceraldehyde 3-phosphate and glycerone phosphate from D-glucose
Step 2 of 4: glucose-6-phosphate isomerase (EC 5.3.1.9). Genes: pgi (F0415_02680, A0A5B2ZD77)
  alpha-D-glucose 6-phosphate = beta-D-fructose 6-phosphate [RHEA:11816]
Step 3 of 4: diphosphate--fructose-6-phosphate 1-phosphotransferase (EC 2.7.1.90). Genes: pfp (F0415_09955, A0A5B2Z6C2)
  beta-D-fructose 6-phosphate + diphosphate = beta-D-fructose 1,6-bisphosphate + phosphate + H(+) [RHEA:13613]
Step 4 of 4: fructose-bisphosphate aldolase (EC 4.1.2.13). Genes: F0415_05085 (A0A5B2ZBK8)
  beta-D-fructose 1,6-bisphosphate = D-glyceraldehyde 3-phosphate + dihydroxyacetone phosphate [RHEA:14729]

Sub-pathway: D-glyceraldehyde 3-phosphate from glycerone phosphate
Step 1 of 1: triose-phosphate isomerase (EC 5.3.1.1). Genes: tpiA (F0415_01480, A0A5B2ZDY3)
  D-glyceraldehyde 3-phosphate = dihydroxyacetone phosphate [RHEA:18585]

Sub-pathway: pyruvate from D-glyceraldehyde 3-phosphate
Step 2 of 5: phosphoglycerate kinase (EC 2.7.2.3). Genes: pgk (F0415_05095, A0A5B2ZBF1)
  (2R)-3-phosphoglycerate + ATP = (2R)-3-phospho-glyceroyl phosphate + ADP [RHEA:14801]
Step 3 of 5: phosphoglycerate mutase (2,3-diphosphoglycerate-dependent) (EC 5.4.2.11); phosphoglycerate mutase (2,3-diphosphoglycerate-independent) (EC 5.4.2.12). Genes: gpmI (F0415_07745, A0A5B2ZA05)
  (2R)-2-phosphoglycerate = (2R)-3-phosphoglycerate [RHEA:15901]
Step 4 of 5: phosphopyruvate hydratase (EC 4.2.1.11). Genes: eno (F0415_03850, A0A5B2ZCN9)
  (2R)-2-phosphoglycerate = phosphoenolpyruvate + H2O [RHEA:10164]
Step 5 of 5: pyruvate kinase (EC 2.7.1.40). Genes: pyk (F0415_05090, A0A5B2ZB03)
  pyruvate + ATP = phosphoenolpyruvate + ADP + H(+) [RHEA:18157]

Pathway: glycolysis (carbohydrate degradation) in Arenimonas fontis.
